Organism: Sphingomonas xinjiangensis. Proteins placed by automatic annotation (unreviewed entries).

Member: 3-hydroxyacyl-CoA dehydrogenase (EC 1.1.1.35). Genes: FHT02_000241 (A0A840Y9R0)
  a (3S)-3-hydroxyacyl-CoA + NAD(+) = a 3-oxoacyl-CoA + NADH + H(+) [RHEA:22432]
Other members. Genes: FHT02_002928 (A0A840YE21)

Pathway: fatty acid beta-oxidation (lipid metabolism) in Sphingomonas xinjiangensis.
